NADH dehydrogenase in Porphyrobacter LM 6

Genome GCF_001720465.1 (Alphaproteobacteria); 14 of 15 orthologous groups present.

- NuoB, NADH:ubiquinone oxidoreductase 20 kD subunit (chain B) or related Fe-S oxidoreductase (COG0377; EC 7.1.1.2): BG023_RS10020 (WP_069310324.1, 201 aa)
  a ubiquinone + NADH + 5 H(+)(in) = a ubiquinol + NAD(+) + 4 H(+)(out)
- NuoD, NADH:ubiquinone oxidoreductase 49 kD subunit (chain D) (COG0649; EC 7.1.1.2): BG023_RS10010 (WP_069310322.1, 403 aa)
  a ubiquinone + NADH + 5 H(+)(in) = a ubiquinol + NAD(+) + 4 H(+)(out)
- NuoK, NADH:ubiquinone oxidoreductase subunit 11 or 4L (chain K) (COG0713; EC 7.1.1.2): BG023_RS09965 (WP_069310313.1, 101 aa)
  a ubiquinone + NADH + 5 H(+)(in) = a ubiquinol + NAD(+) + 4 H(+)(out)
- NuoA, NADH:ubiquinone oxidoreductase subunit 3 (chain A) (COG0838; EC 7.1.1.2): BG023_RS10025 (WP_069311254.1, 124 aa)
  a ubiquinone + NADH + 5 H(+)(in) = a ubiquinol + NAD(+) + 4 H(+)(out)
- NuoJ, NADH:ubiquinone oxidoreductase subunit 6 (chain J) (COG0839; EC 7.1.1.2): BG023_RS09970 (WP_069310314.1, 207 aa)
  a ubiquinone + NADH + 5 H(+)(in) = a ubiquinol + NAD(+) + 4 H(+)(out)
- NuoH, NADH:ubiquinone oxidoreductase subunit 1 (chain H) (COG1005; EC 7.1.1.2): BG023_RS09985 (WP_069310317.1, 348 aa)
  a ubiquinone + NADH + 5 H(+)(in) = a ubiquinol + NAD(+) + 4 H(+)(out)
- NuoN, NADH:ubiquinone oxidoreductase subunit 2 (chain N) (COG1007; EC 7.1.1.2): BG023_RS09950 (WP_069310310.1, 492 aa)
  a ubiquinone + NADH + 5 H(+)(in) = a ubiquinol + NAD(+) + 4 H(+)(out)
- NuoM, NADH:ubiquinone oxidoreductase subunit 4 (chain M) (COG1008; EC 7.1.1.2): BG023_RS09955 (WP_069310311.1, 521 aa)
  a ubiquinone + NADH + 5 H(+)(in) = a ubiquinol + NAD(+) + 4 H(+)(out)
- NuoL, Membrane H+-translocase/NADH:ubiquinone oxidoreductase subunit 5 (chain L)/Multisubunit Na+/H+ antiporter, MnhA subunit (COG1009; EC 7.1.1.2): BG023_RS01240 (WP_069308834.1, 944 aa), BG023_RS07750 (WP_069309950.1, 519 aa), BG023_RS09960 (WP_069310312.1, 662 aa)
  a ubiquinone + NADH + 5 H(+)(in) = a ubiquinol + NAD(+) + 4 H(+)(out)
- NuoG, NADH dehydrogenase/NADH:ubiquinone oxidoreductase 75 kD subunit (chain G) (COG1034; EC 7.1.1.2): BG023_RS09990 (WP_069310318.1, 671 aa)
  a ubiquinone + NADH + 5 H(+)(in) = a ubiquinol + NAD(+) + 4 H(+)(out)
- NuoI, Formate hydrogenlyase subunit 6/NADH:ubiquinone oxidoreductase 23 kD subunit (chain I) (COG1143; EC 7.1.1.2): BG023_RS09975 (WP_069310315.1, 162 aa)
  a ubiquinone + NADH + 5 H(+)(in) = a ubiquinol + NAD(+) + 4 H(+)(out)
- NuoF, NADH:ubiquinone oxidoreductase, NADH-binding 51 kD subunit (chain F) (COG1894; EC 7.1.1.2): BG023_RS09995 (WP_069310319.1, 430 aa)
  a ubiquinone + NADH + 5 H(+)(in) = a ubiquinol + NAD(+) + 4 H(+)(out)
- NuoE, NADH:ubiquinone oxidoreductase 24 kD subunit (chain E) (COG1905; EC 7.1.1.2): BG023_RS10000 (WP_069310320.1, 222 aa)
  a ubiquinone + NADH + 5 H(+)(in) = a ubiquinol + NAD(+) + 4 H(+)(out)
- NDUFA12, NADH:ubiquinone oxidoreductase NDUFA12 subunit (Leigh syndrome) (COG3761): BG023_RS03725 (WP_069309273.1, 143 aa)
Not found in this genome: NuoC (COG0852)
